Organism: Paenimyroides ummariense. Proteins placed by automatic annotation (unreviewed entries).

Sub-pathway: GMP from XMP (L-Gln route)
Step 1 of 1: GMP synthase (glutamine-hydrolyzing) (EC 6.3.5.2). Genes: guaA (SAMN05421741_103174, A0A1I4XXK6)
  XMP + L-glutamine + ATP + H2O = GMP + L-glutamate + AMP + diphosphate + 2 H(+) [RHEA:11680]

Pathway: GMP biosynthesis (purine metabolism) in Paenimyroides ummariense.
